Organism: Dokdonia sp. MED134
Source: GCF_000152925Cyc (gene list; steps from MetaCyc) (computationally predicted pathway/genome database)

Reactions in order:
1. a 5,10-methylenetetrahydrofolate + 3-methyl-2-oxobutanoate + H2O => 2-dehydropantoate + a tetrahydrofolate (EC 2.1.2.11)
2. 2-dehydropantoate + NADPH + H+ => (R)-pantoate + NADP+ (EC 1.1.1.169)
3. β-alanine + (R)-pantoate + ATP => H+ + (R)-pantothenate + diphosphate + AMP (EC 6.3.2.1)
4. (R)-pantothenate + ATP => H+ + (R)-4'-phosphopantothenate + ADP (EC 2.7.1.33)

Genes (3): MED134_RS07990, MED134_RS11825, MED134_RS06510

Pathway name: phosphopantothenate biosynthesis I

Identifier: PANTO-PWY
Synonyms: vitamin B5 biosynthesis
Pathway class: Phosphopantothenate Biosynthesis
Part of: superpathway of coenzyme A biosynthesis I (bacteria)
Linked pathways: β-alanine -> β Alanine Biosynthesis; (R)-4'-phosphopantothenate -> coenzyme A biosynthesis I (bacteria); L-valine -> L-valine biosynthesis; (R)-4'-phosphopantothenate -> coenzyme A biosynthesis I (bacteria); 3-methyl-2-oxobutanoate -> L-valine biosynthesis
Expected taxonomic range: Fungi; Viridiplantae; Bacteria
References: PMID 11153265, 2193919, 19266201, 16232925, 11154694

Summary (from the reference record of this pathway):
General Background

(R)-4'-phosphopantothenate is the universal precursor for the synthesis of the 4'-phosphopantetheine moiety of coenzyme A and acyl carrier protein. Only plants and microorganisms (including some eukaryotic microbes, such as Saccharomyces cerevisiae) can synthesize pantothenate de novo - animals require a dietary supplement. The enzymes of this pathway are therefore considered to be antimicrobial drug targets.

About This Pathway

The starting compound for pantothenate biosynthesis, 3-methyl-2-oxobutanoate, is derived from the L-valine biosynthesis pathway. The first committed step in the pathway is the transfer of a methyl group to 2-keto-isovalerate by 3-methyl-2-oxobutanoate hydroxymethyltransferase. The product of this reaction, 2-dehydropantoate, is subsequently reduced by 2-dehydropantoate 2-reductase to (R)-pantoate. The final step is the ATP hydrolysis-dependent condensation of L-pantoate with β-alanine to form (R)-pantothenate, which is catalyzed by pantothenate synthetase.

The enzymes of this pathway are not essential for viability of Escherichia coli K-12 grown on media supplemented with pantothenate, due to the presence of a transporter for pantothenate, PanF [PMID 2193919].

This pathway in Yeast

Three out of the four reactions involved in the conversion of 3-methyl-2-oxobutanoate to the common intermediate towards coenzyme A biosynthesis, i.e. (R)-4'-phosphopantothenate have been associated with enzymes in Saccharomyces cerevisiae. The second reaction in the pathway catalyzed by the 2-dehydropantoate 2-reductase in bacteria is still elusive for yeast and remains to be resolved. Utilizing genetic and biochemical approaches the functions of 3-methyl-2-oxobutanoate hydroxymethyltransferase [PMID 11154694, 16232925, 19266201], pantoate β-alanine ligase [PMID 11154694, 19266201] and pantothenate kinase [PMID 19266201] have been elucidated and emphasizes the general notion that the pathway sequences of (R)-4'-phosphopantothenate and coenzyme A biosynthesis are almost identical among the various kingdoms.

This Pathway in Plants

Feeding studies in Pisum sativum leaf discs support the existence of a similar biosynthesis pathway of pantothenate via pantoate: when fed with [14C]valine, the radiolabel was incorporated into α-oxoisovalerate, oxopantoate and pantoate [Jones94]. A number of enzymes involved in pantothenate biosynthesis have been characterized from different plants, including the enzyme catalyzing the last step of the pathway: pantothenate synthetase. This enzyme catalyzes the formation of pantothenate from pantoate and β-alanine. The origin of plant β-alanine is uncertain but appears to be different from that of bacteria which synthesize it from L-aspartate. Instead plants seem to produce β-alanine from a variety of other sources, like polyamines, uracil and propionate (see β-alanine biosynthesis II) [Raman04].
